Lipoprotein biosynthesis (signal peptide cleavage) in Tabrizicola oligotrophica

Class: Protein modification. Proteins placed by automatic annotation (unreviewed entries).

Other members. Genes: lspA (G4Z14_07685, A0A6M0QRM4)
